LPS core biosynthesis in Patiriisocius marinistellae

Class: Bacterial outer membrane biogenesis. Proteins placed by automatic annotation (unreviewed entries).

Member: lipid IVA 3-deoxy-D-manno-octulosonic acid transferase (EC 2.4.99.12). Genes: kdtA (ULMS_23930, A0A5J4G2N5)
  lipid IVA (E. coli) + CMP-3-deoxy-beta-D-manno-octulosonate = alpha-Kdo-(2->6)-lipid IVA (E. coli) + CMP + H(+) [RHEA:28066]
